# Pyrimidine metabolism - Coraliomargarita algicola
KEGG pathway calg00240
Organism: Coraliomargarita algicola (Prokaryotes > Bacteria > Verrucomicrobiota > Coraliomargarita)
The steps and any description are KEGG's general ones. This genome's genes are matched to them by orthology.
Only part of this genome's gene assignments is listed here.
Class: Metabolism > Nucleotide metabolism

[De novo pyrimidine biosynthesis, glutamine (+ PRPP) => UMP (module M00051, partly present)]
1. L-Glutamine => Carbamoyl phosphate. 2 ATP + L-Glutamine + HCO3- + H2O <=> 2 ADP + Orthophosphate + L-Glutamate + Carbamoyl phosphate (R00575, EC 6.3.5.5). Catalysed by carbamoyl-phosphate synthase large subunit: carB (SH580_21675); carbamoyl-phosphate synthase small subunit: carA (SH580_10820).
2. Carbamoyl phosphate => N-Carbamoyl-L-aspartate. Reaction R01397.
3. N-Carbamoyl-L-aspartate <=> (S)-Dihydroorotate. Reaction R01993.
4. (S)-Dihydroorotate <=> Orotate. (S)-Dihydroorotate + Quinone <=> Orotate + Hydroquinone (R01868, EC 1.3.5.2). Catalysed by dihydroorotate dehydrogenase: SH580_02150.
5. Orotate + 5-Phospho-alpha-D-ribose 1-diphosphate <=> Orotidine 5'-phosphate. Orotidine 5'-phosphate + Diphosphate <=> Orotate + 5-Phospho-alpha-D-ribose 1-diphosphate (R01870, EC 2.4.2.10). Catalysed by orotate phosphoribosyltransferase: pyrE (SH580_12865).
6. Orotidine 5'-phosphate => UMP. Orotidine 5'-phosphate <=> UMP + CO2 (R00965, EC 4.1.1.23). Catalysed by orotidine-5'-phosphate decarboxylase: pyrF (SH580_01625).

[Pyrimidine ribonucleotide biosynthesis, UMP => UDP/UTP,CDP/CTP (module M00052, partly present)]
1. UMP <=> UDP. ATP + UMP <=> ADP + UDP (R00158, EC 2.7.4.22). Catalysed by uridylate kinase: pyrH (SH580_15905).
2. UDP <=> UTP. ATP + UDP <=> ADP + UTP (R00156, EC 2.7.4.6). Catalysed by nucleoside-diphosphate kinase: ndk (SH580_18900).
3. UTP => CTP. Reaction R00571 or R00573.
4. CTP <=> CDP. ATP + CDP <=> ADP + CTP (R00570, EC 2.7.4.6). Catalysed by nucleoside-diphosphate kinase: ndk.

[Further reactions]
dUDP <=> dUTP. ATP + dUDP <=> ADP + dUTP (R02331, EC 2.7.4.6). Catalysed by nucleoside-diphosphate kinase: ndk.
dTMP => dTDP. ATP + dTMP <=> ADP + dTDP (R02094, EC 2.7.4.9). Catalysed by dTMP kinase: tmk (SH580_15515).
dTDP <=> dTTP. ATP + dTDP <=> ADP + dTTP (R02093, EC 2.7.4.6). Catalysed by nucleoside-diphosphate kinase: ndk.
Uracil => UMP. UMP + Diphosphate <=> Uracil + 5-Phospho-alpha-D-ribose 1-diphosphate (R00966, EC 2.4.2.9). Catalysed by uracil phosphoribosyltransferase: upp (SH580_14965).
UMP => Uridine. UMP + H2O <=> Uridine + Orthophosphate (R00963, EC 3.1.3.5). Catalysed by 5'/3'-nucleotidase: surE (SH580_09490).
Uridine => UMP. ATP + Uridine <=> ADP + UMP (R00964, EC 2.7.1.48). Catalysed by uridine kinase: udk (SH580_03730).
Uridine => UMP. UTP + Uridine <=> UDP + UMP (R00967). Catalysed by uridine kinase: udk.
Uridine => UMP. GTP + Uridine <=> GDP + UMP (R00968, EC 2.7.1.48). Catalysed by uridine kinase: udk.
Uridine => UMP. ITP + Uridine <=> IDP + UMP (R00970). Catalysed by uridine kinase: udk.
Uridine => UMP. dGTP + Uridine <=> dGDP + UMP (R01880). Catalysed by uridine kinase: udk.
Uridine => UMP. dTTP + Uridine <=> dTDP + UMP (R02097). Catalysed by uridine kinase: udk.
Uridine => UMP. dCTP + Uridine <=> dCDP + UMP (R02327). Catalysed by uridine kinase: udk.
Uridine => UMP. dUTP + Uridine <=> dUDP + UMP (R02332). Catalysed by uridine kinase: udk.
dUMP => dUDP. ATP + dUMP <=> ADP + dUDP (R02098, EC 2.7.4.9). Catalysed by dTMP kinase: tmk.
dUMP => Deoxyuridine. dUMP + H2O <=> Deoxyuridine + Orthophosphate (R02102, EC 3.1.3.5). Catalysed by 5'/3'-nucleotidase: surE.
dTMP => Thymidine. dTMP + H2O <=> Thymidine + Orthophosphate (R01569, EC 3.1.3.5). Catalysed by 5'/3'-nucleotidase: surE.
UTP => dUTP. UTP + Formate <=> dUTP + CO2 + H2O (R11635, EC 1.1.98.6). Catalysed by ribonucleoside-triphosphate reductase (formate): nrdD (SH580_12270).
Cytidine => CMP. ATP + Cytidine <=> ADP + CMP (R00513, EC 2.7.1.48). Catalysed by uridine kinase: udk.
CMP => Cytidine. CMP + H2O <=> Cytidine + Orthophosphate (R00511, EC 3.1.3.5). Catalysed by 5'/3'-nucleotidase: surE.
Cytidine => CMP. UTP + Cytidine <=> UDP + CMP (R00516). Catalysed by uridine kinase: udk.
CMP <=> CDP. ATP + CMP <=> ADP + CDP (R00512, EC 2.7.4.25). Catalysed by CMP/dCMP kinase: cmk (SH580_11935).
dCDP <=> dCTP. ATP + dCDP <=> ADP + dCTP (R02326, EC 2.7.4.6). Catalysed by nucleoside-diphosphate kinase: ndk.
dCMP => dUMP. dCMP + H2O <=> dUMP + Ammonia (R01663, EC 3.5.4.12). Catalysed by dCMP deaminase: SH580_09820.
dCMP => Deoxycytidine. dCMP + H2O <=> Deoxycytidine + Orthophosphate (R01664, EC 3.1.3.5). Catalysed by 5'/3'-nucleotidase: surE.
dCMP <=> dCDP. ATP + dCMP <=> ADP + dCDP (R01665, EC 2.7.4.25). Catalysed by CMP/dCMP kinase: cmk.
2'-Deoxy-5-hydroxymethylcytidine-5'-diphosphate => 2'-Deoxy-5-hydroxymethylcytidine-5'-triphosphate. 2'-Deoxy-5-hydroxymethylcytidine-5'-diphosphate + ATP <=> 2'-Deoxy-5-hydroxymethylcytidine-5'-triphosphate + ADP (R00139, EC 2.7.4.6). Catalysed by nucleoside-diphosphate kinase: ndk.
Deoxycytidine => Deoxyuridine. Deoxycytidine + H2O <=> Deoxyuridine + Ammonia (R02485, EC 3.5.4.5). Catalysed by cytidine deaminase: cdd (SH580_04180).
Cytidine => CMP. GTP + Cytidine <=> GDP + CMP (R00517, EC 2.7.1.48). Catalysed by uridine kinase: udk.
Cytidine => CMP. dATP + Cytidine <=> dADP + CMP (R01548). Catalysed by uridine kinase: udk.
Cytidine => Uridine. Cytidine + H2O <=> Uridine + Ammonia (R01878, EC 3.5.4.5). Catalysed by cytidine deaminase: cdd.
Cytidine => CMP. dGTP + Cytidine <=> dGDP + CMP (R02091). Catalysed by uridine kinase: udk.
Cytidine => CMP. dCTP + Cytidine <=> dCDP + CMP (R02371). Catalysed by uridine kinase: udk.
Cytidine => CMP. dUTP + Cytidine <=> dUDP + CMP (R02372). Catalysed by uridine kinase: udk.
CTP => dCTP. CTP + Formate <=> dCTP + CO2 + H2O (R11636, EC 1.1.98.6). Catalysed by ribonucleoside-triphosphate reductase (formate): nrdD.
3'-UMP => Uridine. 3'-UMP + H2O <=> Uridine + Orthophosphate (R01877, EC 3.1.3.6). Catalysed by 5'/3'-nucleotidase: surE.
3'-CMP => Cytidine. 3'-CMP + H2O <=> Cytidine + Orthophosphate (R02370, EC 3.1.3.6). Catalysed by 5'/3'-nucleotidase: surE.
